Minicystis-rosea (paromita98/RECONSTRUCTION-OF-GENOME-SCALE-METABOLIC-MODEL): PHLOROGLUCINOL-DEG-PWY
Organism: Minicystis rosea
8 reactions and 2 genes.

1. dihydrophloroglucinol:NADP+ oxidoreductase, EC 1.3.1.57
   NADP + Dihydrophloroglucinol <-> H+ + NADPH + Phloroglucinol  (cytosol)

2. rxn07622, EC 3.7.1.-
   H2O + Dihydrophloroglucinol -> H+ + 3-Hydroxy-5-oxohexanoate  (cytosol)

3. 3-hydroxy-5-oxohexanoyl-CoA:acetate CoA-transferase, EC 2.8.3.1, 2.8.3.8
   H+ + Acetyl-CoA + 3-Hydroxy-5-oxohexanoate <-> Acetate + 3-Hydroxy-5-oxohexanoyl-CoA  (cytosol)
   Genes: NZ_CP016211_1_7473151_7472519 and NZ_CP016211_1_7473909_7473172

4. Butanoyl-CoA:acetate CoA-transferase, EC 2.8.3.1, 2.8.3.8
   Acetate + Butyryl-CoA <-> Acetyl-CoA + Butyrate  (cytosol)
   Genes: NZ_CP016211_1_7473151_7472519 and NZ_CP016211_1_7473909_7473172

5. Acetoacetyl-CoA:acetate CoA-transferase, EC 2.8.3.1, 2.8.3.8
   Acetate + Acetoacetyl-CoA <-> Acetyl-CoA + Acetoacetate  (cytosol)
   Genes: NZ_CP016211_1_7473151_7472519 and NZ_CP016211_1_7473909_7473172

6. rxn07624, EC 2.3.1.-
   CoA + 3-Hydroxy-5-oxohexanoyl-CoA <-> H+ + Acetyl-CoA + (S)-3-Hydroxybutyryl-CoA  (cytosol)

7. Acetyl-CoA:hexanoate-CoA transferase, EC 2.8.3.1, 2.8.3.8
   Acetyl-CoA + Hexanoate <-> Acetate + Hexanoyl-CoA  (cytosol)
   Genes: NZ_CP016211_1_7473151_7472519 and NZ_CP016211_1_7473909_7473172

8. Acyl-CoA:acetate CoA-transferase, EC 2.8.3.1, 2.8.3.8
   Acetate + Acyl-CoA -> H+ + Acetyl-CoA + Alkanate  (cytosol)
   Genes: NZ_CP016211_1_7473151_7472519 and NZ_CP016211_1_7473909_7473172

Genes: NZ_CP016211_1_7473151_7472519, NZ_CP016211_1_7473909_7473172